# Nitrotoluene degradation - Desulfatibacillum aliphaticivorans
KEGG pathway dal00633
Organism: Desulfatibacillum aliphaticivorans (Prokaryotes > Bacteria > Thermodesulfobacteriota > Desulfatibacillum)
Projected from a reference pathway through KEGG orthologs, so not all of it need apply to this organism.
Class: Metabolism > Xenobiotics biodegradation and metabolism

[Reactions]
* 2,4-Diamino-6-nitrotoluene <=> 2,4-Diamino-6-hydroxylaminotoluene (R08034, EC 1.12.99.6, 1.2.7.4). Catalysed by anaerobic carbon-monoxide dehydrogenase catalytic subunit: Dalk_0680, Dalk_2379; uptake hydrogenase small subunit: Dalk_2280; uptake hydrogenase large subunit: Dalk_2281.
* 2,4-Diamino-6-hydroxylaminotoluene <=> 2,4,6-Triaminotoluene (R08035, EC 1.8.1.22). Catalysed by dissimilatory sulfite reductase alpha subunit: Dalk_4301; dissimilatory sulfite reductase beta subunit: Dalk_4300.
